L-asparagine biosynthesis in Fusobacterium necrogenes

Class: Amino-acid biosynthesis. Proteins placed by automatic annotation (unreviewed entries).

Sub-pathway: L-asparagine from L-aspartate (ammonia route)
Step 1 of 1: aspartate--ammonia ligase (EC 6.3.1.1). Genes: asnA (NCTC10723_01349, A0A377GY20)
  L-aspartate + NH4(+) + ATP = L-asparagine + AMP + diphosphate + H(+) [RHEA:11372]
